MapMan bin: Nutrient uptake > phosphorus assimilation > phosphate homeostasis > E2 ubiquitin-conjugating protein (PHO2)
Species: Oryza sativa ssp. japonica
Database: MapMan bin assignment (PLAZA 5.0)
Identifier: 25.3.3.1
Parent bin: Nutrient uptake > phosphorus assimilation > phosphate homeostasis

Genes assigned to this bin (2):
- LOC4339579 (probable ubiquitin-conjugating enzyme E2 24)
- LOC4326008 (probable ubiquitin-conjugating enzyme E2 23)
